Organism: Medicago truncatula
Source: MapMan bin assignment (PLAZA 5.0)

Subgroup 1 (6):
Medtr4g130907, Medtr4g109130, Medtr5g042990, Medtr4g130917, Medtr4g112440, Medtr3g437680

Regulatory hypusination (1):
Medtr7g096510

MapMan bin: Protein biosynthesis > translation elongation > eEF5 poly-P/G elongation factor activity
Identifier: 17.5.3
Parent bin: Protein biosynthesis > translation elongation
Child terms with annotated genes: Protein biosynthesis > translation elongation > eEF5 poly-P/G elongation factor activity > poly-P/G elongation factor (eEF5/eIF5A) (6); Protein biosynthesis > translation elongation > eEF5 poly-P/G elongation factor activity > regulatory eEF5 hypusination (1)
